# Klebsiella pneumoniae AR_0125

Carbohydrate-active enzymes of this genome, by CAZy family (locus or protein name [GenBank protein]).
Taxonomy ID: 573
Lineage: cellular organisms; Bacteria; Pseudomonadati; Pseudomonadota; Gammaproteobacteria; Enterobacterales; Enterobacteriaceae; Klebsiella; complex; Klebsiella pneumoniae
Glycoside Hydrolases (GH) in 69 proteins; GlycosylTransferases (GT) in 44 proteins; Polysaccharide Lyases (PL) in 1 proteins; Carbohydrate Esterases (CE) in 5 proteins; Carbohydrate-Binding Modules (CBM) in 13 proteins

GH1 (8): AM372_08835 [ASB11643.1]; AM372_12635 [ASB12350.1]; AM372_05420 [ASB11023.1]; AM372_11685 [ASB12169.1]; AM372_11775 [ASB12186.1]; AM372_13055 [ASB12428.1]; AM372_10110 [ASB11880.1]; AM372_26120 [ASB14805.1]
GH2 (2): AM372_00620 (LacZ) [ASB10127.1]; AM372_03475 (LacZ) [ASB10656.1]
GH3 (2): AM372_08800 [ASB11636.1]; AM372_27680 [ASB15089.1]
GH4 (7): AM372_01975 [ASB10374.1]; AM372_17410 [ASB13237.1]; AM372_17035 [ASB13167.1]; AM372_28355 [ASB15215.1]; AM372_03915 [ASB10738.1]; AM372_19625 [ASB13631.1]; AM372_20350 [ASB15406.1]
GH5+CBM35 (1): AM372_11780 [ASB12187.1]
GH8 (2): AM372_16355 [ASB13045.1]; AM372_16315 [ASB15375.1]
GH13 (4): AM372_07860 [ASB11467.1]; AM372_20360 [ASB13765.1]; AM372_16620 [ASB13090.1]; AM372_04765 [ASB10897.1]
GH18 (1): AM372_28140 [ASB15175.1]
GH19 (1): AM372_10175 [ASB11893.1]
GH23 (6): AM372_07235 (EmtA) [ASB11353.1]; AM372_10675 [ASB11987.1]; AM372_02290 [ASB10434.1]; AM372_19300 [ASB13571.1]; AM372_13395 [ASB12493.1]; AM372_21445 [ASB15415.1]
GH23+CBM50+CBM50 (1): AM372_22705 [ASB14185.1]
GH24 (3): AM372_26415 [ASB14861.1]; AM372_02185 [ASB10415.1]; AM372_11090 [ASB12062.1]
GH31 (2): AM372_26150 [ASB14810.1]; AM372_17045 [ASB13169.1]
GH32 (2): AM372_24300 [ASB14478.1]; AM372_12695 [ASB15348.1]
GH33 (1): AM372_03590 [ASB10677.1]
GH36 (1): AM372_18000 [ASB13346.1]
GH37 (2): AM372_16250 (TreF) [ASB13026.1]; AM372_07225 (TreA) [ASB11351.1]
GH42 (1): AM372_23805 [ASB14390.1]
GH43 (1): AM372_22115 [ASB14084.1]
GH43+CBM91 (2): AM372_20725 [ASB13830.1]; AM372_13820 [ASB12571.1]
GH53 (1): AM372_23800 [ASB14389.1]
GH77 (1): AM372_15820 [ASB12944.1]
GH78 (1): AM372_05040 [ASB10950.1]
GH102 (1): AM372_12275 [ASB12283.1]
GH103 (1): AM372_11600 [ASB12152.1]
GH105 (1): AM372_07695 [ASB11437.1]
GH186 (2): AM372_27465 (MdoG) [ASB15470.1]; AM372_05330 (MdoD) [ASB11005.1]
GHnc (6): AM372_29230 [ASB15585.1]; AM372_16610 [ASB13088.1]; AM372_01370 [ASB10255.1]; AM372_28795 [ASB15515.1]; AM372_13645 [ASB12540.1]; AM372_27635 [ASB15473.1]
GT2 (13): AM372_08490 [ASB11582.1]; AM372_16825 [ASB13129.1]; AM372_08395 [ASB11564.1]; AM372_19680 [ASB13639.1]; AM372_16375 [ASB13049.1]; AM372_16750 [ASB13116.1]; AM372_08495 [ASB11583.1]; AM372_27470 [ASB15050.1]; AM372_08385 [ASB11562.1]; AM372_16325 (BcsA) [ASB13039.1]; AM372_16135 [ASB13005.1]; AM372_08375 [ASB11560.1]; AM372_16815 [ASB13127.1]
GT4 (3): AM372_16810 [ASB13126.1]; AM372_08390 [ASB11563.1]; AM372_16805 [ASB13125.1]
GT5 (1): AM372_15875 [ASB12955.1]
GT9 (5): AM372_16770 [ASB13120.1]; AM372_16790 (fragment) [ASB15380.1]; AM372_28030 [ASB15153.1]; AM372_16775 [ASB13121.1]; AM372_16800 [ASB13124.1]
GT19 (1): AM372_22550 [ASB14164.1]
GT20 (1): AM372_07710 [ASB11440.1]
GT26 (1): AM372_18495 [ASB13433.1]
GT28 (1): AM372_22015 [ASB14064.1]
GT30 (1): AM372_16820 [ASB13128.1]
GT35 (2): AM372_15825 [ASB12945.1]; AM372_15870 [ASB12954.1]
GT51 (4): AM372_22390 [ASB14135.1]; AM372_10505 [ASB11956.1]; AM372_14850 [ASB12766.1]; AM372_15725 [ASB12926.1]
GT56 (1): AM372_18485 [ASB13431.1]
GT73 (1): AM372_16780 [ASB13122.1]
GT83 (1): AM372_16120 [ASB13002.1]
GT111+GT8 (1): AM372_08405 [ASB11566.1]
GT119 (2): AM372_22010 [ASB14063.1]; AM372_25170 [ASB14641.1]
GT120 (1): AM372_18490 [ASB13432.1]
GT121 (1): AM372_16785 [ASB15379.1]
GT122 (1): AM372_08435 [ASB11571.1]
GTnc (1): AM372_08440 [ASB11572.1]
PL22 (1): AM372_12720 [ASB12366.1]
CE4 (1): AM372_04500 [ASB10846.1]
CE4+GH153 (1): AM372_19685 (PgaB) [ASB15402.1]
CE8 (1): AM372_25805 [ASB14744.1]
CE9 (1): AM372_25350 [ASB14667.1]
CE11 (1): AM372_22045 [ASB14070.1]
CBM34+GH13 (1): AM372_23360 [ASB14303.1]
CBM41+CBM48+GH13 (1): AM372_22370 [ASB14133.1]
CBM48+GH13 (2): AM372_15885 [ASB12957.1]; AM372_15890 [ASB12958.1]
CBM50 (4): AM372_04130 [ASB10777.1]; AM372_12980 [ASB12413.1]; AM372_11960 (NlpD) [ASB12222.1]; AM372_07605 [ASB11419.1]